Polycomb repressive complex - Kwoniella shandongensis
KEGG pathway ksn03083
Organism: Kwoniella shandongensis (Eukaryotes > Fungi > Basidiomycetes > Tremellomycetes)
The steps and any description are KEGG's general ones. This genome's genes are matched to them by orthology.
Only part of this genome's gene assignments is listed here.
Class: Genetic Information Processing > Chromosome

## Genes
- CI109_105213 (43587355): S-phase kinase-associated protein 1 [K03094]
- CI109_103839 (43585766): casein kinase II subunit beta [K03115]
- CI109_104641 (43590104): casein kinase II subunit beta [K03115]
- CI109_105589 (43587606): histone deacetylase 1/2 [K06067; EC 3.5.1.98]
- CI109_107383 (43589986): histone deacetylase 1/2 [K06067; EC 3.5.1.98]
- CI109_105596 (43587613): ubiquitin-conjugating enzyme E2 D [K06689; EC 2.3.2.23]
- CI109_104732 (43592247): histone-binding protein RBBP4 [K10752]
- CI109_105796 (43588433): DDB1- and CUL4-associated factor 7 [K11805]
- CI109_100981 (43586749): ubiquitin carboxyl-terminal hydrolase 7 [K11838; EC 3.4.19.12]
- CI109_102858 (43585349): pre-rRNA-processing protein IPI1 [K14827]
